L-lysine degradation via saccharopine pathway in Vibrio ouci

Class: Amino-acid degradation. Proteins placed by automatic annotation (unreviewed entries).

Sub-pathway: glutaryl-CoA from L-lysine
Step 6 of 6: dihydrolipoyllysine-residue succinyltransferase (EC 2.3.1.61). Genes: odhB (ELS82_09310, A0A4Y8WGH1)
  N(6)-[(R)-dihydrolipoyl]-L-lysyl-[protein] + succinyl-CoA = N(6)-[(R)-S(8)-succinyldihydrolipoyl]-L-lysyl-[protein] + CoA [RHEA:15213]
